MapMan bin: Photosynthesis > photophosphorylation > cytochrome b6/f complex > assembly > CCB cytochrome b6 maturation system (system IV) > assembly factor (CCB3)
Species: Zea mays
Database: MapMan bin assignment (PLAZA 5.0)
Identifier: 1.1.2.9.1.3
Parent bin: Photosynthesis > photophosphorylation > cytochrome b6/f complex > assembly > CCB cytochrome b6 maturation system (system IV)

Genes assigned to this bin (1):
- LOC100382482 (Protein COFACTOR ASSEMBLY OF COMPLEX C SUBUNIT B CCB3 chloroplastic)
